# Nicotinate and nicotinamide metabolism - Thermotoga petrophila RKU-10
KEGG pathway tnp00760
Organism: Thermotoga petrophila RKU-10 (Prokaryotes > Bacteria > Thermotogota > Thermotoga)
Derived from the reference map by orthology, which does not show that the pathway is active here.
Class: Metabolism > Metabolism of cofactors and vitamins

[NAD biosynthesis, aspartate => quinolinate => NAD (module M00115, complete in this genome)]
(1) L-Aspartate => Iminoaspartate. L-Aspartate + NAD+ <=> Iminoaspartate + NADH + H+ (R07410, EC 1.4.1.21). Catalysed by aspartate dehydrogenase: Tnap_1163. Alternatively: L-Aspartate + NADP+ <=> Iminoaspartate + NADPH + H+ (R07407, EC 1.4.1.21). Catalysed by aspartate dehydrogenase: Tnap_1163.
(2) Iminoaspartate => Quinolinate. Quinolinate + 2 H2O + Orthophosphate <=> Iminoaspartate + Glycerone phosphate (R04292, EC 2.5.1.72). Catalysed by quinolinate synthase: Tnap_1162.
(3) Quinolinate => Nicotinate D-ribonucleotide. Nicotinate D-ribonucleotide + Diphosphate + CO2 <=> Quinolinate + 5-Phospho-alpha-D-ribose 1-diphosphate (R03348, EC 2.4.2.19). Catalysed by nicotinate-nucleotide pyrophosphorylase (carboxylating): Tnap_1161.
(4) Nicotinate D-ribonucleotide <=> Deamino-NAD+. ATP + Nicotinate D-ribonucleotide <=> Diphosphate + Deamino-NAD+ (R03005, EC 2.7.7.18). Catalysed by nicotinate-nucleotide adenylyltransferase: Tnap_0727.
(5) Deamino-NAD+ => NAD+. ATP + Deamino-NAD+ + Ammonia <=> AMP + Diphosphate + NAD+ (R00189, EC 6.3.1.5). Catalysed by NAD+ synthase: Tnap_0443. Alternatively: ATP + Deamino-NAD+ + L-Glutamine + H2O <=> AMP + Diphosphate + NAD+ + L-Glutamate (R00257, EC 6.3.5.1). Catalysed by NAD+ synthase (glutamine-hydrolysing): Tnap_1541.

[Further reactions]
* Nicotinate D-ribonucleotide <=> Nicotinate. Nicotinate D-ribonucleotide + Diphosphate + ADP + Orthophosphate <=> Nicotinate + 5-Phospho-alpha-D-ribose 1-diphosphate + ATP + H2O + H+ (R01724, EC 6.3.4.21). Catalysed by nicotinate phosphoribosyltransferase: Tnap_0256.
* Nicotinate D-ribonucleotide => Nicotinate D-ribonucleoside. Nicotinate D-ribonucleotide + H2O <=> Nicotinate D-ribonucleoside + Orthophosphate (R03346, EC 3.1.3.5). Catalysed by 5'/3'-nucleotidase: Tnap_1144; 5'-nucleotidase / UDP-sugar diphosphatase: Tnap_0635.
* Nicotinate D-ribonucleoside <=> Nicotinate. Nicotinate D-ribonucleoside + Orthophosphate <=> Nicotinate + alpha-D-Ribose 1-phosphate + H+ (R02295, EC 2.4.2.1). Catalysed by purine-nucleoside phosphorylase: Tnap_1070, Tnap_1211.
* Deamino-NAD+ => Nicotinate D-ribonucleotide. Deamino-NAD+ + H2O <=> AMP + Nicotinate D-ribonucleotide (R03004, EC 3.6.1.9). Catalysed by nucleoside triphosphate diphosphatase: Tnap_0014.
* Nicotinamide => Nicotinate. Nicotinamide + H2O <=> Nicotinate + Ammonia (R01268, EC 3.5.1.19). Catalysed by nicotinamidase/pyrazinamidase: Tnap_0257.
* NAD+ => Nicotinamide D-ribonucleotide. NAD+ + H2O <=> AMP + Nicotinamide D-ribonucleotide (R00103, EC 3.6.1.9). Catalysed by nucleoside triphosphate diphosphatase: Tnap_0014.
* Nicotinamide D-ribonucleotide <=> NAD+. ATP + Nicotinamide D-ribonucleotide <=> Diphosphate + NAD+ (R00137, EC 2.7.7.18). Catalysed by nicotinate-nucleotide adenylyltransferase: Tnap_0727.
* NAD+ => NADP+. ATP + NAD+ <=> ADP + NADP+ (R00104, EC 2.7.1.23). Catalysed by NAD+ kinase: Tnap_1074.
* NAD+ => Nicotinamide. NAD+ + Histone N6-acetyl-L-lysine + H2O <=> Nicotinamide + Histone-L-lysine + O-Acetyl-ADP-ribose + H+ (R10633, EC 2.3.1.286). Catalysed by NAD-dependent protein deacetylase/lipoamidase: Tnap_0272.
* NAD+ => Nicotinamide. NAD+ + Protein N6-acetyl-L-lysine + H2O <=> Nicotinamide + Protein lysine + O-Acetyl-ADP-ribose + H+ (R10634, EC 2.3.1.286). Catalysed by NAD-dependent protein deacetylase/lipoamidase: Tnap_0272.
* Nicotinamide D-ribonucleotide => Nicotinamide-beta-riboside. Nicotinamide D-ribonucleotide + H2O <=> Nicotinamide-beta-riboside + Orthophosphate (R02323, EC 3.1.3.5). Catalysed by 5'/3'-nucleotidase: Tnap_1144; 5'-nucleotidase / UDP-sugar diphosphatase: Tnap_0635.
* Nicotinamide-beta-riboside <=> Nicotinamide. Nicotinamide-beta-riboside + Orthophosphate <=> Nicotinamide + alpha-D-Ribose 1-phosphate (R02294, EC 2.4.2.1). Catalysed by purine-nucleoside phosphorylase: Tnap_1070, Tnap_1211.

[Modules complete in this genome]
* NAD biosynthesis, aspartate => quinolinate => NAD (M00115)
